Organism: Olea europaea
Source: MapMan bin assignment (PLAZA 5.0)

Genes assigned to this bin (9):
Oeu008543.1, Oeu015242.1, Oeu016450.1, Oeu018463.1, Oeu033471.1, Oeu036564.1, Oeu038467.1, Oeu047074.1, Oeu058084.1

MapMan bin: RNA biosynthesis > RNA polymerase II-dependent transcription > transcription termination > R-loop removal > R-loop reader protein (ALBA1/2)
Identifier: 15.3.6.2.1
Parent bin: RNA biosynthesis > RNA polymerase II-dependent transcription > transcription termination > R-loop removal
